627089.4 (emmamglass/ProbioticsAndWomensHealth): Sesquiterpenoid and triterpenoid biosynthesis
Organism: Mycobacterium simulans
6 reactions and 6 genes.
The model file names no subsystems; reactions are grouped by the subsystem or pathway that their identifiers have in BiGG, VMH, KEGG or MetaCyc, so a group may be only a fragment of its pathway.
Gene identifiers with a prefix, such as sci:B446_29700, appear to be sequence matches in KEGG and can belong to other species.

1. Pentalenene,Nadph:Oxygen 13-Oxidoreductase (rxn16655_c), EC 1.14.13.133
   Pentalenene + 2 NADPH + 2 O2 + 2 H+ <=> (1R,3aR,5aS,8aR)-1,7,7-trimethyl-1,2,3,3a,5a,6,7,8-octahydrocyclopenta[c]pentalene-4-carbaldehyde + 3 H2O + 2 NADP  (cytosol)
   Genes: sci:B446_29700 or sma:SAVERM_2999 or sbh:SBI_09680

2. (+)-Epi-Isozizaene,Nadph:Oxygen Oxidoreductase (5S-Hydroxylating) (rxn15821_c), EC 1.14.13.106
   epi-Isozizaene + NADPH + O2 + H+ <=> (5S)-Albaflavenol + H2O + NADP  (cytosol)
   Genes: sals:SLNWT_2071 or sky:D0C37_09630 or salb:XNR_1579

3. (5S)-Albaflavenol,Nadph:Oxygen 5-Oxidoreductase (rxn15822_c), EC 1.14.13.106
   NADPH + O2 + H+ + (5S)-Albaflavenol <=> Albaflavenone + 2 H2O + NADP  (cytosol)
   Genes: sals:SLNWT_2071 or sky:D0C37_09630 or salb:XNR_1579

4. (5R)-Albaflavenol,Nadph:Oxygen 5-Oxidoreductase (rxn15824_c), EC 1.14.13.106
   NADPH + O2 + H+ + (5R)-Albaflavenol <=> 2 H2O + NADP + Albaflavenone  (cytosol)
   Genes: sals:SLNWT_2071 or sky:D0C37_09630 or salb:XNR_1579

5. (+)-Epi-Isozizaene,Nadph:Oxygen Oxidoreductase (5R-Hydroxylating) (rxn15823_c), EC 1.14.13.106
   NADPH + O2 + H+ + epi-Isozizaene <=> (5R)-Albaflavenol + H2O + NADP  (cytosol)
   Genes: sals:SLNWT_2071 or sky:D0C37_09630 or salb:XNR_1579

6. (2E,6E)-Farnesyl-Diphosphate Diphosphate-Lyase [(E)-Beta-Farnesene-Forming] (rxn14215_c), EC 4.2.3.47
   Farnesyldiphosphate => beta-Farnesene + PPi + H+  (cytosol)
   Genes: sals:SLNWT_2071 or sky:D0C37_09630 or salb:XNR_1579